Membrane Trafficking

Organism: Gallus gallus
Source: Reactome R-GGA-199991; GO: membrane organization (GO:0061024)

Inferred computationally, by protein orthology, from the curated human pathway; names of forms and residue numbers follow that pathway's proteins.

PMID: 11031247

Parent pathway: Vesicle-mediated transport
Contains the pathways:
- ER to Golgi Anterograde Transport
- trans-Golgi Network Vesicle Budding
- Rab regulation of trafficking
- Clathrin-mediated endocytosis
- Endosomal Sorting Complex Required For Transport (ESCRT)
- Intra-Golgi and retrograde Golgi-to-ER traffic
- Gap junction trafficking and regulation

Participating genes (sub-pathways included) (412): A0A8V0X9S6, AAK1, ACBD3, ACTR10, ACTR1A, ACTR2, ACTR3, ADRB2, AGFG1, AGPAT3, AGTR1, AKT1, ALS2, ALS2L, AMPH, ANKRD27, ANKRD28, AP1B1, AP1G1, AP1M1, AP1S2, AP1S3, AP2A2, AP2B1, AP2M1, AP2S1, AP3B1, AP3S1, AP4B1, AP4E1, AP4M1, AP4S1, APP, ARCN1, AREG, ARF1, ARF3, ARF4, ARF5, ARF6, ARFGAP1, ARFGAP2, ARFGAP3, ARFIP2, ARFRP1, ARL1, ARPC1A, ARPC2, ARPC3, ARPC4, ASPR, BET1, BICD1, BICD2, BIN1, BNIP1, BTC, C4BPG, CBL, CCZ1, CD3D, CD4, CD59, CENPE, CFTR, CHM, CHMP2A, CHMP2B, CHMP3, CHMP4B, CHMP4C, CHMP5, CHMP6, CHMP7, CHRM2, CLINT1, CLTA, CLTB, CLTC, CLTCL1, CLVS1, CLVS2, CNIH1, CNIH3, COG1, COG2, COG3, COG4, COG5, COG6, COG7, COPA, COPB1, COPB2, COPE, COPG1, COPG2, COPS2, COPS3, COPS4, COPS5, COPS7B, COPS8, COPZ1, CPD, CTSC, DAB2, DCTN1, DCTN2, DCTN3, DCTN4, DCTN5, DCTN6, DENND1A, DENND1B, DENND2A, DENND2B, DENND2C, DENND2D, DENND3, DENND4A, DENND4C, DENND5A, DENND5B, DNAJC6, DNM1, DNM3, DYL2, DYNC1H1, DYNC1I1, DYNC1I2, DYNC1LI1, DYNC1LI2, DYNLL2, EGF, EGFR, EPGN, EPN2, EPS15, EPS15L1, EREG, F5, FCHO2, FNBP1, FNBP1L, FOLR1, FTH, GAK, GALNT2, GAPVD1, GBF1, GCC1, GCC2, GCOG8, GDI1, GJA1, GJA10, GJA3, GJA4, GJA5, GJA8, GJA9, GJB1, GJB2, GJB3, GJB5, GJB6, GJC1, GJC2, GJD2, GJD4, GOLGA1, GOLGA2, GOLGA4, GOLGB1, GORASP1, GOSR1, GOSR2, GPS1, GRB2, GRIA1, HBEGF, HGS, HIP1, HIP1R, HPS1, HPS4, HSPA8, IGF2R, IL7R, INS, ITSN1, ITSN2, KDELR2, KDELR3, KIAA0319, KIF11, KIF13B, KIF15, KIF16B, KIF18A, KIF18B, KIF1A, KIF1B, KIF20A, KIF21A, KIF21B, KIF23, KIF26A, KIF26B, KIF27, KIF28P, KIF2A, KIF2C, KIF3A, KIF3C, KIF4B, KIF6, KIF9, KIFAP3, LMAN2, LMAN2L, LOC101748987, LOC107050649, LOC107051449, M6PR, MADD, MIA2, MON1A, MYO6, NAPA, NAPB, NAPG, NBAS, NECAP1, NECAP2, NEDD8, NSF, OCRL, PACSIN1, PACSIN2, PACSIN3, PAFAH1B1, PICALM, PIK3C2A, PIP5K1C, PLA2G4A, PLA2G6, PLIN4, PPP6R3, PREB, PUM1, RAB10, RAB11A, RAB12, RAB21, RAB27A, RAB30, RAB32, RAB33B, RAB35, RAB36, RAB39A, RAB39B, RAB3A, RAB3IL1, RAB3IP, RAB43, RAB4A, RAB5B, RAB5C, RAB6A, RAB7A, RAB7B, RAB8A, RAB8B, RAB9B, RABEPK, RABGAP1, RABGEF1, RACGAP1, RCJMB04_17f16, RCJMB04_19g16, RCJMB04_19h8, RCJMB04_19l10, RCJMB04_1p1, RCJMB04_23h2, RCJMB04_24h4, RCJMB04_28a9, RCJMB04_3m6, RCJMB04_4e15, RCJMB04_8i9, REPS1, REPS2, RGP1, RHOBTB3, RIC1, RIN2, RIN3, RINT1, RPS27A, SAR1B, SBF1, SBF2, SCARB2, SCOC, SEC13, SEC16A, SEC16B, SEC22C, SEC23A, SEC23IP, SEC24A, SEC24B, SEC24C, SEC24D, SEC31A, SEC31B, SERPINA1, SH3D19, SH3GL1, SH3GL2, SH3GL3, SH3KBP1, SLC18A3, SLC2A8, SNAP29, SNAP91, SNX18, SNX2, SNX5, SNX9, SORT1, SPIA9, SPTAN1, SPTB, SPTBN1, SPTBN2, SPTBN5, SRC, STAM, STAM2, STON1, STON2, STX16, STX18, STX6, SURF4, SYNJ1, SYNJ2, SYS1, SYT1, SYT11, SYT2, SYT8, SYT9, TBC1D13, TBC1D14, TBC1D15, TBC1D16, TBC1D2, TBC1D24, TBC1D7, TBC1D8B, TF, TFG, TFRC, TGFA, TGOLN2, TJP1, TMED10, TMED2, TMED3, TMED7, TMEM115, TMF1, TOR1A, TOR1B, TPD52, TPD52L1, TRAPPC10, TRAPPC2, TRAPPC2L, TRAPPC3, TRAPPC4, TRAPPC5, TRAPPC6A, TRAPPC9, TSC1, TSC2, UBA52, UBQLN1, ULK1, USE1, USO1, USP6NL, VAMP3, VAMP4, VAMP7, VPS45, VPS4A, VPS4B, VPS51, VPS53, VPS54, VTA1, VTI1A, WASL, YIPF6, YKT6, YWHAE, ZW10